A KEGG organism pathway
Organism: Acidithiobacillus thiooxidans (Prokaryotes > Bacteria > other Pseudomonadota > Acidithiobacillus)
Projected from a reference pathway through KEGG orthologs, so not all of it need apply to this organism.

[Genes]
- nth (GCD22_03319): endonuclease III [K10773; EC 3.2.2.-, 4.2.99.18]
- mutY (GCD22_00216): A/G-specific adenine glycosylase [K03575; EC 3.2.2.31]
- mutM (GCD22_03369): DNA-formamidopyrimidine glycosylase [K10563; EC 3.2.2.23, 4.2.99.18]
- mutM (GCD22_00551): formamidopyrimidine-DNA glycosylase [K10563; EC 3.2.2.23, 4.2.99.18]
- alkA (GCD22_02899): base excision DNA repair protein [K01247; EC 3.2.2.21]
- alkA (GCD22_02664): base excision DNA repair protein [K01247; EC 3.2.2.21]
- alkA (GCD22_01566): base excision DNA repair protein [K01247; EC 3.2.2.21]
- alkA (GCD22_01580): base excision DNA repair protein [K01247; EC 3.2.2.21]
- guaA (GCD22_02317): DNA-3-methyladenine glycosylase [K01246; EC 3.2.2.20]
- udg (GCD22_03464): uracil-DNA glycosylase [K21929; EC 3.2.2.27]
- GCD22_01626: hypothetical protein [K21929; EC 3.2.2.27]
- exoA (GCD22_00246): exodeoxyribonuclease III [K01142; EC 3.1.11.2]
- xthA (GCD22_00250): exodeoxyribonuclease III [K01142; EC 3.1.11.2]
- polA (GCD22_00116): DNA polymerase I [K02335; EC 2.7.7.7]
- recJ (GCD22_03264): single-stranded DNA exonuclease [K07462; EC 3.1.-.-]
- recJ (GCD22_01707): single-stranded-DNA-specific exonuclease RecJ [K07462; EC 3.1.-.-]
- ligA (GCD22_01355): DNA ligase (NAD(+)) LigA [K01972; EC 6.5.1.2]
- GCD22_01634: hypothetical protein [K01972; EC 6.5.1.2]

The pathway described above: Base excision repair - Acidithiobacillus thiooxidans
KEGG pathway atx03410
Class: Genetic Information Processing > Replication and repair
